L-methionine biosynthesis via salvage pathway in Secundilactobacillus odoratitofui DSM 19909 = JCM 15043

Class: Amino-acid biosynthesis. Proteins placed by automatic annotation (unreviewed entries).

Sub-pathway: S-methyl-5-thio-alpha-D-ribose 1-phosphate from S-methyl-5'-thioadenosine (hydrolase route)
Step 1 of 2: adenosylhomocysteine nucleosidase (EC 3.2.2.9). Genes: FD04_GL001273 (A0A0R1LYJ8)
  5'-deoxyadenosine + H2O = 5-deoxy-D-ribose + adenine [RHEA:29859]
